Organism: Thermogemmatispora aurantia. Proteins placed by automatic annotation (unreviewed entries).

Sub-pathway: L-cysteine from L-homocysteine and L-serine
Step 1 of 2: cystathionine beta-synthase (EC 4.2.1.22). Genes: KTAU_21140 (A0A5J4K9U9)
  L-homocysteine + L-serine = L,L-cystathionine + H2O [RHEA:10112]

Pathway: L-cysteine biosynthesis (amino-acid biosynthesis) in Thermogemmatispora aurantia.
